D-glucarate degradation in Allomesorhizobium camelthorni

Class: Carbohydrate acid metabolism. Proteins placed by automatic annotation (unreviewed entries).

Sub-pathway: 2,5-dioxopentanoate from D-glucarate
Step 2 of 2: 5-dehydro-4-deoxyglucarate dehydratase (EC 4.2.1.41). Genes: kdgD (G6N73_22075, A0A6G4WG79)
  5-dehydro-4-deoxy-D-glucarate + H(+) = 2,5-dioxopentanoate + CO2 + H2O [RHEA:24608]
